GDP-L-fucose biosynthesis via de novo pathway in Sphingomonas jatrophae

Class: Nucleotide-sugar biosynthesis. Proteins placed by automatic annotation (unreviewed entries).

Sub-pathway: GDP-L-fucose from GDP-alpha-D-mannose
Step 2 of 2: GDP-L-fucose synthase (EC 1.1.1.271). Genes: fcl (SAMN05192580_3482, A0A1I6M5C0)
  GDP-beta-L-fucose + NADP(+) = GDP-4-dehydro-alpha-D-rhamnose + NADPH + H(+) [RHEA:18885]
